Acetoin degradation in Pseudooceanicola lipolyticus

Class: Ketone degradation. Proteins placed by automatic annotation (unreviewed entries).

Other members. Genes: CVM52_15600 (A0A2M8IYY3)
